Glutathione biosynthesis in Ruegeria denitrificans

Class: Sulfur metabolism. Proteins placed by automatic annotation (unreviewed entries).

Sub-pathway: glutathione from L-cysteine and L-glutamate
Step 2 of 2: glutathione synthase (EC 6.3.2.3). Genes: gshB (RUE5091_02228, A0A0P1IHA3)
  gamma-L-glutamyl-L-cysteine + glycine + ATP = glutathione + ADP + phosphate + H(+) [RHEA:13557]
